# Klebsiella pneumoniae KP69

Carbohydrate-active enzymes of this genome, by CAZy family (locus or protein name [GenBank protein]).
Taxonomy ID: 573
Lineage: cellular organisms; Bacteria; Pseudomonadati; Pseudomonadota; Gammaproteobacteria; Enterobacterales; Enterobacteriaceae; Klebsiella; complex; Klebsiella pneumoniae
Glycoside Hydrolases (GH) in 73 proteins; GlycosylTransferases (GT) in 39 proteins; Polysaccharide Lyases (PL) in 1 proteins; Carbohydrate Esterases (CE) in 5 proteins; Carbohydrate-Binding Modules (CBM) in 13 proteins

GH1 (8): CYD98_23015 [AUH81533.1]; CYD98_22145 [AUH81366.1]; CYD98_23430 [AUH81611.1]; CYD98_20140 [AUH80996.1]; CYD98_22055 [AUH81349.1]; CYD98_08655 [AUH78901.1]; CYD98_15290 [AUH80129.1]; CYD98_18835 [AUH80759.1]
GH2 (2): CYD98_28120 (LacZ) [AUH82714.1]; CYD98_13335 (LacZ) [AUH79765.1]
GH3 (2): CYD98_18800 [AUH80752.1]; CYD98_10230 [AUH79187.1]
GH4 (7): CYD98_02850 [AUH82474.1]; CYD98_27480 [AUH82363.1]; CYD98_27865 [AUH82435.1]; CYD98_11805 [AUH79473.1]; CYD98_13780 [AUH79846.1]; CYD98_11205 [AUH79366.1]; CYD98_02130 [AUH77734.1]
GH5+CBM35 (1): CYD98_22150 [AUH81367.1]
GH8 (2): CYD98_26730 [AUH82229.1]; CYD98_26770 [AUH82236.1]
GH13 (4): CYD98_27045 [AUH82285.1]; CYD98_14625 [AUH80004.1]; CYD98_17765 [AUH80569.1]; CYD98_02860 (TreC) [AUH77869.1]
GH18 (1): CYD98_10975 [AUH79326.1]
GH19 (2): CYD98_20205 [AUH81009.1]; CYD98_20925 [AUH81144.1]
GH23 (6): CYD98_03975 [AUH82487.1]; CYD98_20735 [AUH81109.1]; CYD98_23780 [AUH81679.1]; CYD98_12110 [AUH79532.1]; CYD98_17135 [AUH80455.1]; CYD98_01810 [AUH77674.1]
GH23+CBM50+CBM50 (1): CYD98_05250 [AUH78291.1]
GH24 (4): CYD98_21460 [AUH81243.1]; CYD98_08950 [AUH78957.1]; CYD98_12015 [AUH79514.1]; CYD98_10535 [AUH79241.1]
GH31 (2): CYD98_27490 [AUH82365.1]; CYD98_08685 [AUH78906.1]
GH32 (2): CYD98_23075 [AUH82656.1]; CYD98_06830 [AUH78578.1]
GH33 (1): CYD98_13450 [AUH79786.1]
GH36 (1): CYD98_00500 [AUH77450.1]
GH37 (2): CYD98_26660 (TreF) [AUH82216.1]; CYD98_17125 (TreA) [AUH80453.1]
GH42 (1): CYD98_06365 [AUH78497.1]
GH43 (1): CYD98_04650 [AUH78188.1]
GH43+CBM91 (2): CYD98_24205 [AUH81757.1]; CYD98_03255 [AUH77935.1]
GH53 (1): CYD98_06360 [AUH78496.1]
GH77 (1): CYD98_26220 [AUH82132.1]
GH78 (2): CYD98_14900 [AUH80056.1]; CYD98_14555 [AUH79990.1]
GH102 (1): CYD98_22650 [AUH81463.1]
GH103 (1): CYD98_21970 [AUH81332.1]
GH105 (1): CYD98_17595 [AUH80540.1]
GH108 (1): CYD98_11650 [AUH79449.1]
GH186 (2): CYD98_10010 (MdoG) [AUH79147.1]; CYD98_15200 (MdoD) [AUH80111.1]
GHnc (6): CYD98_27035 [AUH82283.1]; CYD98_28970 [AUH82845.1]; CYD98_30015 [AUH83013.1]; CYD98_24030 [AUH81726.1]; CYD98_18015 [AUH80613.1]; CYD98_10185 [AUH82547.1]
GT2 (11): CYD98_27255 [AUH82323.1]; CYD98_26540 [AUH82194.1]; CYD98_27190 [AUH82312.1]; CYD98_26740 (BcsA) [AUH82230.1]; CYD98_26790 (BcsA) [AUH82240.1]; CYD98_27265 [AUH82325.1]; CYD98_18480 [AUH80696.1]; CYD98_02185 (PgaC) [AUH77744.1]; CYD98_18380 [AUH80676.1]; CYD98_18470 [AUH80694.1]; CYD98_10015 [AUH79148.1]
GT4 (2): CYD98_27250 [AUH82322.1]; CYD98_27245 [AUH82321.1]
GT5 (1): CYD98_26275 [AUH82142.1]
GT9 (5): CYD98_27230 (fragment) [AUH82686.1]; CYD98_27215 [AUH82317.1]; CYD98_27240 (RfaQ) [AUH82320.1]; CYD98_27210 [AUH82316.1]; CYD98_10865 [AUH79305.1]
GT19 (1): CYD98_05090 [AUH78270.1]
GT20 (1): CYD98_17610 [AUH80543.1]
GT26 (1): CYD98_00990 [AUH77537.1]
GT28 (1): CYD98_04550 (MurG) [AUH78168.1]
GT30 (1): CYD98_27260 [AUH82324.1]
GT35 (2): CYD98_26225 [AUH82133.1]; CYD98_26270 [AUH82141.1]
GT51 (4): CYD98_26125 [AUH82114.1]; CYD98_25235 [AUH81952.1]; CYD98_20565 [AUH81076.1]; CYD98_04930 (MrcB) [AUH78240.1]
GT56 (1): CYD98_00980 [AUH77535.1]
GT73 (1): CYD98_27220 [AUH82318.1]
GT83 (1): CYD98_26525 [AUH82191.1]
GT119 (2): CYD98_04545 [AUH78167.1]; CYD98_07695 [AUH78739.1]
GT120 (1): CYD98_00985 [AUH77536.1]
GT121 (1): CYD98_27225 [AUH82685.1]
GT130 (1): CYD98_18465 [AUH80693.1]
GTnc (1): CYD98_18460 [AUH80692.1]
PL22 (1): CYD98_23100 [AUH81549.1]
CE4 (1): CYD98_14340 [AUH79949.1]
CE4+GH153 (1): CYD98_02190 (PgaB) [AUH82471.1]
CE8 (1): CYD98_08325 [AUH78837.1]
CE9 (1): CYD98_07865 [AUH78763.1]
CE11 (1): CYD98_04580 (LpxC) [AUH78174.1]
CBM34+GH13 (1): CYD98_05915 [AUH78410.1]
CBM41+CBM48+GH13 (1): CYD98_04910 [AUH78237.1]
CBM48+GH13 (2): CYD98_26285 [AUH82144.1]; CYD98_26290 [AUH82145.1]
CBM50 (4): CYD98_22335 [AUH81402.1]; CYD98_23355 [AUH81596.1]; CYD98_13995 [AUH79884.1]; CYD98_17505 [AUH80522.1]